# PCDHGB6
Organism: Homo sapiens
Evidence: text mining, prediction, high-throughput screens or automatic expansion of pathway diagrams; not curated as such by hand
Identifier: Q9Y5F9
Protein name: Protocadherin gamma-B6

Text-mined or predicted regulation:
1. Transcription factors without a cited paper, each regulates transcription of PCDHGB6: CTCF [ENCODE-proximal, PAZAR, DoRothEA confidence D]; RAD21 [ENCODE-proximal]